Secondary Metabolites: Cysteine Biosynthesis from Serine (SMP0464160)

Organism: Buchnera aphidicola str. APS (Acyrthosiphon pisum)
Category: Metabolite Pathway / Metabolic
Propagated by homology from SMP0000993

Summary:
The pathway starts with a 3-phosphoglyceric acid interacting with an NAD driven D-3-phosphoglycerate dehydrogenase / α-ketoglutarate reductase resulting in an NADH, a hydrogen ion and a phosphohydroxypyruvic acid. This compound then interacts with an L-glutamic acid through a 3-phosphoserine aminotransferase / phosphohydroxythreonine aminotransferase resulting in a oxoglutaric acid and a DL-D-phosphoserine. The latter compound then interacts with a water molecule through a phosphoserine phosphatase resulting in a phosphate and an L-serine. The L-serine interacts with an acetyl-coa through a serine acetyltransferase resulting in a release of a Coenzyme A and a O-Acetylserine. The O-acetylserine then interacts with a hydrogen sulfide through a O-acetylserine sulfhydrylase A resulting in an acetic acid, a hydrogen ion and an L-cysteine

Genes in the diagram:
menB, HMPREF9144_0412

Compounds and other labels in the diagram:
2-trans,5-cis-tetradecadienoyl-CoA; 3,5-tetradecadienoate; 3,5-Tetradecadienoyl-CoA; 3-hydroxy-5-cis-tetradecenoyl-CoA; Coenzyme A; Fatty acid; Hydrogen Ion; Water